Organism: Selaginella moellendorffii

Inferred computationally, by protein orthology, from the curated rice pathway; names of forms and residue numbers follow that pathway's proteins.

Steps, following the curated links (steps without a link are placed after those that make their inputs), forming a cycle whose starting point here is arbitrary:

(1) UTP--glucose-1-phosphate uridylyltransferase
PPi + UDP-Glc => G1P + UTP
Takes place in: cytosol
Catalysed by: Homologues of UTP--glucose-1-phosphate uridylyltransferase (LOC_OS01G15910.1), UTP:glucose-1-phosphate uridylyltransferase activity (EC 2.7.7.9)
Where:
  UDP-Glc = UDP-alpha-D-glucose(2-)
  G1P = alpha-D-glucose 1-phosphate(2-)
  Homologues of UTP--glucose-1-phosphate uridylyltransferase (LOC_OS01G15910.1) = any of LOC9637240, LOC9655219
Follows, from another pathway: Phosphoglucomutase
Next: step 3, step 2
Leads on, in another pathway, to: Phosphoglucomutase; Sucrose-phosphate synthase; Phosphoglucomutase (plastid stroma)

(2) UDP-glucose 4-epimerase
UDP-Gal => UDP-Glc
Takes place in: cytosol
Catalysed by: Homologues of UDP-glucose 4-epimerase (LOC_OS09G35800.1), UDP-glucose 4-epimerase activity (EC 5.1.3.2)
Where:
  UDP-Gal = UDP-alpha-D-galactose(2-)
  Homologues of UDP-glucose 4-epimerase (LOC_OS09G35800.1) = any of LOC9643747, LOC9647909
Next: step 3, step 1, step 4

(3) Sucrose synthase
Fru + UDP-Glc => Suc + UDP
Takes place in: cytosol
Catalysed by: LOC9660339, sucrose synthase activity (EC 2.4.1.13)
Where:
  Fru = D-fructose
  Suc = sucrose
Next: step 1

(4) UDP-glucose 6-dehydrogenase
UDP-Glc + H2O + 2 NAD+ => UDP-GlcA + 2 NADH
Takes place in: cytosol
Catalysed by: Homologues of UDP-glucose 6-dehydrogenase (LOC_OS12G25690.1), UDP-glucose 6-dehydrogenase activity (EC 1.1.1.22)
Where:
  UDP-GlcA = UDP-alpha-D-glucuronate(3-)
  Homologues of UDP-glucose 6-dehydrogenase (LOC_OS12G25690.1) = any of LOC9652040, LOC9642991
Leads on, in another pathway, to: UDP-glucuronate decarboxylase

(5) Galactokinase
ATP + Gal => Gal1P + ADP
Takes place in: cytosol
Catalysed by: Homologues of GHMP kinases ATP-binding protein (LOC_OS03G61710.1), galactokinase activity (EC 2.7.1.6)
Where:
  Gal = aldehydo-D-galactose
  Gal1P = alpha-D-galactose 1-phosphate
  Homologues of GHMP kinases ATP-binding protein (LOC_OS03G61710.1) = any of LOC9632839, LOC9648140

Members (9): LOC9632839, LOC9637240, LOC9642991, LOC9643747, LOC9647909, LOC9648140, LOC9652040, LOC9655219, LOC9660339

Pathway: Galactose degradation II
Plant Reactome R-SMO-1119452; GO: beta-D-galactose catabolic process via UDP-galactose, Leloir pathway (GO:0033499)

Parent pathway: Carbohydrate metabolism